EMBL GEMs Mannheimia haemolytica M42548: Anaplerotic Reactions
Organism: Mannheimia haemolytica M42548
5 reactions and 6 genes.
The model file names no subsystems; reactions are grouped by the subsystem or pathway that their identifiers have in BiGG, VMH, KEGG or MetaCyc, so a group may be only a fragment of its pathway.

reaction | equation | compartment | EC | gene rule | PMID
Malic enzyme (NADP) | L-Malate + NADP+ => CO2 + NADPH + Pyruvate | cytosol | 1.1.1.40 | CKG22_RS05865 [WP_006247820_1] | -
Inorganic diphosphatase | H2O + Diphosphate => H+ + 2 Phosphate | cytosol | 3.6.1.1 | ppa [WP_006248512_1] or surE [WP_006249471_1] or ppx [WP_006252309_1] | -
Inorganic triphosphatase | H2O + Inorganic triphosphate => H+ + Phosphate + Diphosphate | cytosol | 3.6.1.25 | surE [WP_006249471_1] or ppx [WP_006252309_1] | -
Phosphoenolpyruvate carboxylase | CO2 + H2O + Phosphoenolpyruvate => H+ + Oxaloacetate + Phosphate | cytosol | 4.1.1.31 | WP_006248061.1 | -
Phosphoenolpyruvate carboxykinase | ATP + Oxaloacetate => ADP + CO2 + Phosphoenolpyruvate | cytosol | 4.1.1.49 | pckA [WP_006248437_1] | -